A KEGG organism pathway
Organism: Dechloromonas denitrificans (Prokaryotes > Bacteria > Betaproteobacteria > Dechloromonas)
Derived from the reference map by orthology, which does not show that the pathway is active here.

Reaction sequence 1 (genes listed for only part of it):
(1) GTP => 2,5-Diamino-6-(5-phospho-D-ribosylamino)pyrimidin-4(3H)-one. GTP + 4 H2O <=> Formate + 2,5-Diamino-6-(5-phospho-D-ribosylamino)pyrimidin-4(3H)-one + 2 Orthophosphate (R00425, EC 3.5.4.25). Catalysed by 3,4-dihydroxy 2-butanone 4-phosphate synthase / GTP cyclohydrolase II: ribB (KI615_02880).
(2) 2,5-Diamino-6-(5-phospho-D-ribosylamino)pyrimidin-4(3H)-one => 5-Amino-6-(5'-phosphoribosylamino)uracil. 2,5-Diamino-6-(5-phospho-D-ribosylamino)pyrimidin-4(3H)-one + H2O <=> 5-Amino-6-(5'-phosphoribosylamino)uracil + Ammonia (R03459, EC 3.5.4.26). Catalysed by diaminohydroxyphosphoribosylaminopyrimidine deaminase / 5-amino-6-(5-phosphoribosylamino)uracil reductase: ribD (KI615_18175).
(3) 5-Amino-6-(5'-phosphoribosylamino)uracil => 5-Amino-6-(5'-phospho-D-ribitylamino)uracil. 5-Amino-6-(5'-phospho-D-ribitylamino)uracil + NADP+ <=> 5-Amino-6-(5'-phosphoribosylamino)uracil + NADPH + H+ (R03458, EC 1.1.1.193). Catalysed by diaminohydroxyphosphoribosylaminopyrimidine deaminase / 5-amino-6-(5-phosphoribosylamino)uracil reductase: ribD.
(4) 5-Amino-6-(5'-phospho-D-ribitylamino)uracil => 5-Amino-6-(1-D-ribitylamino)uracil. Reaction R07280. No gene is listed for this step.
(5) New starting compound: D-Ribulose 5-phosphate => L-3,4-Dihydroxybutan-2-one 4-phosphate. D-Ribulose 5-phosphate <=> L-3,4-Dihydroxybutan-2-one 4-phosphate + Formate (R07281, EC 4.1.99.12). Catalysed by 3,4-dihydroxy 2-butanone 4-phosphate synthase: ribB (KI615_10595); 3,4-dihydroxy 2-butanone 4-phosphate synthase / GTP cyclohydrolase II: ribB.
(6) 5-Amino-6-(1-D-ribitylamino)uracil + L-3,4-Dihydroxybutan-2-one 4-phosphate => 6,7-Dimethyl-8-(D-ribityl)lumazine. 5-Amino-6-(1-D-ribitylamino)uracil + L-3,4-Dihydroxybutan-2-one 4-phosphate <=> 6,7-Dimethyl-8-(D-ribityl)lumazine + 2 H2O + Orthophosphate (R04457, EC 2.5.1.78). Catalysed by 6,7-dimethyl-8-ribityllumazine synthase: KI615_02875.
(7) 6,7-Dimethyl-8-(D-ribityl)lumazine => Riboflavin. 2 6,7-Dimethyl-8-(D-ribityl)lumazine <=> Riboflavin + 5-Amino-6-(1-D-ribitylamino)uracil (R00066, EC 2.5.1.9). Catalysed by riboflavin synthase: KI615_21215.
(8) Riboflavin => FMN. ATP + Riboflavin <=> ADP + FMN (R00549, EC 2.7.1.26). Catalysed by riboflavin kinase / FMN adenylyltransferase: KI615_15500.
(9) FMN => FAD. ATP + FMN <=> Diphosphate + FAD (R00161, EC 2.7.7.2). Catalysed by riboflavin kinase / FMN adenylyltransferase: KI615_15500.

Further reactions:
  Reduced FMN => Dimethylbenzimidazole. Reduced FMN + Oxygen <=> Dimethylbenzimidazole + D-Erythrose 4-phosphate + H2O (R09083, EC 1.13.11.79). Catalysed by 5,6-dimethylbenzimidazole synthase: bluB (KI615_00670).
  Dimethylallyl phosphate + Reduced FMN => Prenylated FMNH2. Dimethylallyl phosphate + Reduced FMN <=> Prenylated FMNH2 + Orthophosphate (R11225, EC 2.5.1.129). Catalysed by flavin prenyltransferase: KI615_00385.
  Dimethylallyl diphosphate => Dimethylallyl phosphate. Dimethylallyl diphosphate + H2O <=> Dimethylallyl phosphate + Orthophosphate (R12896, EC 3.6.1.-). Catalysed by ADP-ribose diphosphatase: KI615_17110.

This pathway is Riboflavin metabolism - Dechloromonas denitrificans.
KEGG pathway dden00740
Class: Metabolism > Metabolism of cofactors and vitamins
